One subsystem of AGORA2 Erysipelatoclostridium ramosum ERR2221239, a genome-scale metabolic model of Erysipelatoclostridium ramosum ERR2221239, version 2.01: 7 reactions and 5 genes.

reaction | equation | compartment | EC | gene rule | PMID
5aizc decarboxylase | 5-amino-1-(5-phospho-D-ribosyl)imidazole-4-carboxylate + H+ => 5-amino-1-(5-phospho-D-ribosyl)imidazole + CO2 | cytosol | 4.1.1.21 | (unknown gene and ERR2221239.contigs.RAST.CDS.2980) or ERR2221239.contigs.RAST.CDS.2980 | -
Purine-Nucleoside Phosphorylase (Deoxyadenosine) | 2-deoxyadenosine + phosphate <=> 2-Deoxy-D-ribose 1-phosphate + Adenine | cytosol | 2.4.2.1 | ERR2221239.contigs.RAST.CDS.272 or ERR2221239.contigs.RAST.CDS.172 | -
Purine-Nucleoside Phosphorylase (Deoxyguanosine) | Deoxyguanosine + phosphate <=> 2-Deoxy-D-ribose 1-phosphate + Guanine | cytosol | 2.4.2.1, 2.4.2.4 | ERR2221239.contigs.RAST.CDS.272 or ERR2221239.contigs.RAST.CDS.172 | -
Purine-Nucleoside Phosphorylase (Deoxyinosine) | Deoxyinosine + phosphate <=> 2-Deoxy-D-ribose 1-phosphate + Hypoxanthine | cytosol | 2.4.2.1, 2.4.2.4 | ERR2221239.contigs.RAST.CDS.272 or ERR2221239.contigs.RAST.CDS.172 | -
Purine-Nucleoside Phosphorylase (Inosine) | Inosine + phosphate <=> Hypoxanthine + alpha-D-Ribose 1-phosphate | cytosol | 2.4.2.1, 2.4.2.15 | ERR2221239.contigs.RAST.CDS.172 or ERR2221239.contigs.RAST.CDS.272 | -
Purine-Nucleoside Phosphorylase (Guanosine) | Guanosine + phosphate <=> Guanine + alpha-D-Ribose 1-phosphate | cytosol | 2.4.2.1, 2.4.2.15 | ERR2221239.contigs.RAST.CDS.172 or ERR2221239.contigs.RAST.CDS.272 | -
xanthine phosphoribosyltransferase | 5-Phospho-alpha-D-ribose 1-diphosphate + Xanthine => Diphosphate + Xanthosine 5-phosphate | cytosol | 2.4.2.22, 2.4.2.8 | ERR2221239.contigs.RAST.CDS.971 or ERR2221239.contigs.RAST.CDS.2833 | -

Genes: ERR2221239.contigs.RAST.CDS.2980, ERR2221239.contigs.RAST.CDS.272, ERR2221239.contigs.RAST.CDS.172, ERR2221239.contigs.RAST.CDS.971, ERR2221239.contigs.RAST.CDS.2833

Subsystem: Purine catabolism